Hopanoid biosynthesis in Siminovitchia fortis

Class: Secondary metabolite biosynthesis. Proteins placed by automatic annotation (unreviewed entries).

Other members. Genes: shc (D4N35_007145, A0A451GBQ2)
